A KEGG organism pathway
Organism: Hylobates moloch (silvery gibbon) (Eukaryotes > Animals > Mammals > Primates)
Genes are placed on KEGG's reference pathway by orthology. The organism may not use every step.

Interactions and regulation (reference wiring, genes placed by orthology):
- Key: -> activation, -| inhibition, => induced expression, =| repressed expression, --- binding, -+- dissociation, ..> indirect effect, -/- lost interaction, ... state change.
- TSHB/CGA -> TSHR
- TSHR -> 116463273 [GNAS] group (116463273 [GNAS], 116463274 [GNAS], 116463360 [GNAS], 116463361 [GNAS], 116812065 [GNAS]); GNAQ
- GNAQ -> PLCB4 group (PLCB4, PLCB1, PLCB3, PLCB2)
- PLCB4 group -> Diacylglycerol; D-myo-Inositol 1,4,5-trisphosphate
- D-myo-Inositol 1,4,5-trisphosphate -> ITPR1/ITPR2/ITPR3
- Diacylglycerol -> PRKCA/PRKCB/PRKCG
- PRKCA/PRKCB/PRKCG -> TTF1; TTF2; PAX8; CREB1 group (CREB1, ATF2, ATF4, CREB3L4, CREB3, CREB3L1, CREB3L3, CREB3L2, CREB5, 116810327 [ATF4], 116460313 [ATF6B])
- CREB1 group => TG
- PAX8 => TG
- TTF2 => TG
- TTF1 => TG
- 116463273 [GNAS] group -> ADCY1 group (ADCY1, ADCY2, ADCY3, ADCY4, ADCY5, ADCY6, ADCY7, ADCY8, ADCY9)
- ADCY1 group -> 3',5'-Cyclic AMP
- 3',5'-Cyclic AMP -> PRKACG/PRKACB/PRKACA
- PRKACG/PRKACB/PRKACA -> TTF1; TTF2; PAX8; CREB1 group
- ASGR1/ASGR2 --- TG
- DUOXA2 -> DUOX2/DUOX1
- 3-Iodo-L-tyrosine --- TG
- 3,5-Diiodo-L-tyrosine --- TG
- Triiodothyronine --- TG
- Thyroxine --- TG
- LRP2 --- TG

Genes:
- 116456200: sodium/potassium-transporting ATPase subunit beta [K01540]
- ADCY2 (116457100): LOW QUALITY PROTEIN: adenylate cyclase type 2 [K08042; EC 4.6.1.1]
- GPX7 (116457764): glutathione peroxidase 7 [K00432; EC 1.11.1.9]
- PRKACG (116458418): LOW QUALITY PROTEIN: cAMP-dependent protein kinase catalytic subunit gamma [K04345; EC 2.7.11.11]
- ATF4 (116458613): cyclic AMP-dependent transcription factor ATF-4 [K04374]
- ASGR1 (116458767): asialoglycoprotein receptor 1 isoform X1 [K10063]
- ASGR2 (116458768): asialoglycoprotein receptor 2 [K10064]
- ATP1B2 (116459050): sodium/potassium-transporting ATPase subunit beta-2 [K01540]
- ITPR3 (116459671): inositol 1,4,5-trisphosphate receptor type 3 isoform X1 [K04960]
- GPX5 (116459940): epididymal secretory glutathione peroxidase isoform X3 [K00432; EC 1.11.1.9]
- GPX6 (116459941): glutathione peroxidase 6 [K00432; EC 1.11.1.9]
- 116460313: cyclic AMP-dependent transcription factor ATF-6 beta [K09049]
- PLCB4 (116461202): 1-phosphatidylinositol 4,5-bisphosphate phosphodiesterase beta-4 isoform X1 [K05858; EC 3.1.4.11]
- PLCB1 (116461370): 1-phosphatidylinositol 4,5-bisphosphate phosphodiesterase beta-1 isoform X2 [K05858; EC 3.1.4.11]
- ATP1B3 (116461629): sodium/potassium-transporting ATPase subunit beta-3 isoform X1 [K01540]
- GSR (116461759): glutathione reductase, mitochondrial isoform X1 [K00383; EC 1.8.1.7]
- ADCY6 (116461805): adenylate cyclase type 6 [K08046; EC 4.6.1.1]
- ADCY9 (116462297): adenylate cyclase type 9 isoform X2 [K08049; EC 4.6.1.1]
- GPX8 (116462435): probable glutathione peroxidase 8 isoform X1 [K00432; EC 1.11.1.9]
- 116463172: iodotyrosine deiodinase 1 isoform X2 [K17231; EC 1.21.1.1]
- 116463224: iodotyrosine deiodinase 1-like isoform X2 [K17231; EC 1.21.1.1]
- 116463273: guanine nucleotide-binding protein G(s) subunit alpha isoforms XLas isoform X1 [K04632]
- 116463274: neuroendocrine secretory protein 55 [K04632]
- 116463360: guanine nucleotide-binding protein G(s) subunit alpha isoforms XLas isoform X1 [K04632]
- 116463361: neuroendocrine secretory protein 55 [K04632]
- ITPR1 (116466681): inositol 1,4,5-trisphosphate receptor type 1 isoform X1 [K04958]
- ADCY5 (116466852): adenylate cyclase type 5 [K08045; EC 4.6.1.1]
- ALB (116467013): albumin isoform X1 [K16141]
- TTR (116468638): transthyretin [K20731]
- PLCB3 (116468938): 1-phosphatidylinositol 4,5-bisphosphate phosphodiesterase beta-3 [K05858; EC 3.1.4.11]
- ATP1A4 (116469214): sodium/potassium-transporting ATPase subunit alpha-4 [K01539; EC 7.2.2.13]
- ATP1A2 (116469215): sodium/potassium-transporting ATPase subunit alpha-2 [K01539; EC 7.2.2.13]
- CREB3L4 (116469376): cyclic AMP-responsive element-binding protein 3-like protein 4 isoform X1 [K09048]
- CGA (116469471): glycoprotein hormones alpha chain isoform X1 [K08522]
- TTF2 (116469547): transcription termination factor 2 isoform X1 [K15173; EC 5.6.2.-]
- ATP1A1 (116469557): sodium/potassium-transporting ATPase subunit alpha-1 [K01539; EC 7.2.2.13]
- TSHB (116469564): thyrotropin subunit beta [K05251]
- 116469780: heat shock protein 90kDa beta [K09487]
- PRKACB (116469844): cAMP-dependent protein kinase catalytic subunit beta isoform X1 [K04345; EC 2.7.11.11]
- PRKCB (116471147): protein kinase C beta type isoform X1 [K19662; EC 2.7.11.13]
- ADCY7 (116471246): adenylate cyclase type 7 isoform X1 [K08047; EC 4.6.1.1]
- GPX3 (116471728): glutathione peroxidase 3 [K00432; EC 1.11.1.9]
- CANX (116471943): calnexin isoform X1 [K08054]
- ITPR2 (116472793): inositol 1,4,5-trisphosphate receptor type 2 [K04959]
- ATP1B1 (116473267): sodium/potassium-transporting ATPase subunit beta-1 [K01540]
- GPX1 (116473477): glutathione peroxidase 1 isoform X1 [K00432; EC 1.11.1.9]
- CREB3 (116475074): cyclic AMP-responsive element-binding protein 3 [K09048]
- GNAQ (116475178): guanine nucleotide-binding protein G(q) subunit alpha [K04634]
- HSPA5 (116475661): endoplasmic reticulum chaperone BiP [K09490; EC 5.6.1.10]
- TTF1 (116475797): LOW QUALITY PROTEIN: transcription termination factor 1 [K15225]
- CREB3L1 (116476303): cyclic AMP-responsive element-binding protein 3-like protein 1 [K09048]
- FXYD2 (116476994): sodium/potassium-transporting ATPase subunit gamma isoform X1 [K01538]
- HSP90B1 (116478026): endoplasmin [K09487]
- PRKACA (116478588): cAMP-dependent protein kinase catalytic subunit alpha isoform X1 [K04345; EC 2.7.11.11]
- SLC5A5 (116478682): sodium/iodide cotransporter [K14385]
- PRKCG (116479165): protein kinase C gamma type [K19663; EC 2.7.11.13]
- ADCY3 (116480405): adenylate cyclase type 3 isoform X1 [K08043; EC 4.6.1.1]
- TPO (116480453): thyroid peroxidase [K00431; EC 1.11.1.8]
- ATP1A3 (116480604): sodium/potassium-transporting ATPase subunit alpha-3 isoform X1 [K01539; EC 7.2.2.13]
- DUOX2 (116481630): dual oxidase 2 isoform X1 [K13411; EC 1.6.3.1, 1.11.1.-]
- DUOXA2 (116481633): dual oxidase maturation factor 2 [K17232]
- DUOX1 (116481634): dual oxidase 1 [K13411; EC 1.6.3.1, 1.11.1.-]
- PLCB2 (116481969): 1-phosphatidylinositol 4,5-bisphosphate phosphodiesterase beta-2 isoform X6 [K05858; EC 3.1.4.11]
- PAX8 (116483378): paired box protein Pax-8 [K09293]
- CREB3L3 (116483538): cyclic AMP-responsive element-binding protein 3-like protein 3 isoform X1 [K09048]
- PRKCA (116483969): protein kinase C alpha type [K02677; EC 2.7.11.13]
- TSHR (116484821): thyrotropin receptor isoform X1 [K04249]
- GPX2 (116484933): glutathione peroxidase 2 [K00432; EC 1.11.1.9]
- ADCY4 (116484980): adenylate cyclase type 4 isoform X1 [K08044; EC 4.6.1.1]
- LRP2 (116809539): low-density lipoprotein receptor-related protein 2 [K06233]
- 116810327: cyclic AMP-dependent transcription factor ATF-4 [K04374]
- CREB1 (116810385): cyclic AMP-responsive element-binding protein 1 isoform X3 [K05870]
- ATF2 (116810639): cyclic AMP-dependent transcription factor ATF-2 [K04450]
- ATP1B4 (116811385): protein ATP1B4 isoform X1 [K01540]
- SERPINA7 (116811928): thyroxine-binding globulin [K20734]
- 116812065: guanine nucleotide-binding protein G(s) subunit alpha [K04632]
- ADCY1 (116812469): adenylate cyclase type 1 [K08041; EC 4.6.1.1]
- CREB5 (116812715): cyclic AMP-responsive element-binding protein 5 isoform X5 [K09047]
- ADCY8 (116813595): adenylate cyclase type 8 isoform X1 [K08048; EC 4.6.1.1]
- TG (116813603): thyroglobulin [K10809]
- SLC26A4 (116814233): pendrin [K14702]
- CREB3L2 (116814406): cyclic AMP-responsive element-binding protein 3-like protein 2 [K09048]
- PDIA4 (116814487): protein disulfide-isomerase A4 isoform X1 [K09582; EC 5.3.4.1]

Compounds on the reference map, across all species:
H2O; NADPH; NADP+; Oxygen; Hydrogen peroxide; Glutathione; Calcium cation; D-Glucose 6-phosphate; D-Ribose 5-phosphate; Glutathione disulfide; Diacylglycerol; D-Xylulose 5-phosphate; Potassium cation; 3',5'-Cyclic AMP; Iodide; 3,5-Diiodo-L-tyrosine; D-myo-Inositol 1,4,5-trisphosphate; Sodium cation; Thyroxine; Triiodothyronine; 3-Iodo-L-tyrosine

The pathway described above: Thyroid hormone synthesis - Hylobates moloch (silvery gibbon)
KEGG pathway hmh04918
Class: Organismal Systems > Endocrine system

Thyroid hormones triiodothyronine (T3) and thyroxine (T4) are essential for normal development, growth and metabolic homeostasis in all vertebrates, and synthesized in the thyroid gland. The functional unit of the thyroid gland is the follicle, delimited by a monolayer of thyrocytes. Polarized thyrocytes surround the follicular lumen; with their basal and apical surfaces facing the bloodstream and the lumen, respectively. To synthesize thyroid hormones, thyrocytes take up iodide at their basal side and concentrate it into the lumen. They also secrete in this lumen the specialized protein thyroglobulin (TG) which serves as a store for the hormones. In the follicular lumen oxidation of iodine, iodination of tyrosines (MIT, 3-monoiodotyrosine; DIT, 3,5-diiodotyrosine) and coupling of iodotyrosines takes place on tyrosine residues in TG, resulting in T3 and T4 synthesis. Iodinated TG is resorbed through the apical membrane and degraded to form T3/T4 in lysosomes; the T3/T4 is then secreted through the basal membrane.

Related pathways:
- Tyrosine metabolism; Glutathione metabolism; Calcium signaling pathway; Lysosome; Peroxisome; Tight junction
